Target: Cela1
Organism: Mus musculus (translated from human by orthology)
Evidence: text mining, prediction, high-throughput screens or automatic expansion of pathway diagrams; not curated as such by hand
Identifier: Q91X79
Protein name: Chymotrypsin-like elastase family member 1

Text-mined or predicted regulation:
Transcription factors without a cited paper, each regulates transcription of Cela1: Ctcf, E2f1, Foxa1, Hnf4a [PAZAR, DoRothEA confidence D]; Rad21 [ENCODE-proximal]